Organism: Homo sapiens

Components:
- ZNF260 (Zinc finger protein 260, UniProt Q3ZCT1)
- NELL1 (Protein kinase C-binding protein NELL1, UniProt Q92832)

hu.MAP: huMAP3_01139.1
Evidence: machine learning method evidence used in automatic assertion (ECO:0008004)

Complex: Predicted complex NELL1-ZNF260
Complex Portal accession: CPX-11758